Glutathione metabolism - Methylobacterium durans
KEGG pathway mets00480
Organism: Methylobacterium durans (Prokaryotes > Bacteria > Alphaproteobacteria > Methylobacterium)
Genes are placed on KEGG's reference pathway by orthology. The organism may not use every step.
Class: Metabolism > Metabolism of other amino acids

Reactions:
* L-Glutamate => gamma-L-Glutamyl-L-cysteine. ATP + L-Glutamate + L-Cysteine <=> ADP + Orthophosphate + gamma-L-Glutamyl-L-cysteine (R00894, EC 6.3.2.2). Catalysed by glutamate---cysteine ligase / carboxylate-amine ligase: DK389_02580, DK389_16515.
* 5-Oxoproline => L-Glutamate. ATP + 5-Oxoproline + 2 H2O <=> ADP + Orthophosphate + L-Glutamate (R00251, EC 3.5.2.9). Catalysed by 5-oxoprolinase (ATP-hydrolysing) subunit A: DK389_00430.
* NADPH + Glutathione disulfide => NADP+ + Glutathione. 2 Glutathione + NADP+ <=> Glutathione disulfide + NADPH + H+ (R00115, EC 1.8.1.7). Catalysed by glutathione reductase (NADPH): gor (DK389_17160).
* Glutathione => Glutathione disulfide. Hydrogen peroxide + 2 Glutathione <=> Glutathione disulfide + 2 H2O (R00274, EC 1.11.1.9). Catalysed by glutathione peroxidase: DK389_29865, DK389_12100.
* Glutathione => Cys-Gly + L-Glutamate. Glutathione + H2O <=> Cys-Gly + L-Glutamate (R00494, EC 3.4.19.13). Catalysed by gamma-glutamyltranspeptidase / glutathione hydrolase: ggt (DK389_11640).
* Cys-Gly => Glycine + L-Cysteine. Cys-Gly + H2O <=> L-Cysteine + Glycine (R00899, EC 3.4.11.1, 3.4.11.2). Catalysed by leucyl aminopeptidase: DK389_31695, DK389_17450; aminopeptidase N: DK389_13035.
* Glutathione + L-Amino acid => (5-L-Glutamyl)-L-amino acid + Cys-Gly. Glutathione + L-Amino acid <=> Cys-Gly + (5-L-Glutamyl)-L-amino acid (R01262, EC 2.3.2.2). Catalysed by gamma-glutamyltranspeptidase / glutathione hydrolase: ggt.
* RX + Glutathione => R-S-Glutathione. RX + Glutathione <=> Halide + R-S-Glutathione (R03522, EC 2.5.1.18). Catalysed by glutathione S-transferase: DK389_08685, DK389_18255, DK389_18280, DK389_27790, DK389_01185, DK389_19140, DK389_30145, DK389_30795.
* R-S-Glutathione => R-S-Cysteinylglycine + L-Glutamate. R-S-Glutathione + H2O <=> R-S-Cysteinylglycine + L-Glutamate (R03916, EC 2.3.2.2). Catalysed by gamma-glutamyltranspeptidase / glutathione hydrolase: ggt.
* R-S-Cysteinylglycine => S-Substituted L-cysteine + Glycine. R-S-Cysteinylglycine + H2O <=> S-Substituted L-cysteine + Glycine (R04951, EC 3.4.11.1, 3.4.11.2). Catalysed by leucyl aminopeptidase: DK389_31695, DK389_17450; aminopeptidase N: DK389_13035.
* Glutathione <=> Cys-Gly + 5-Oxoproline (R11861, EC 4.3.2.7). Catalysed by glutathione-specific gamma-glutamylcyclotransferase: DK389_14340.
* Glutathione => Glutathione disulfide. 2 Glutathione + ROOH <=> Glutathione disulfide + H2O + ROH (R12578, EC 1.11.1.27). Catalysed by glutaredoxin/glutathione-dependent peroxiredoxin: DK389_07115.
* NADP+ => NADPH. Isocitrate + NADP+ <=> 2-Oxoglutarate + CO2 + NADPH + H+ (R00267, EC 1.1.1.42). Catalysed by isocitrate dehydrogenase: DK389_18510.
* NADP+ => NADPH. 6-Phospho-D-gluconate + NADP+ <=> D-Ribulose 5-phosphate + CO2 + NADPH + H+ (R01528, EC 1.1.1.44). Catalysed by 6-phosphogluconate dehydrogenase: gnd (DK389_29760).
* NADP+ => NADPH. beta-D-Glucose 6-phosphate + NADP+ <=> D-Glucono-1,5-lactone 6-phosphate + NADPH + H+ (R02736, EC 1.1.1.363, 1.1.1.49). Catalysed by glucose-6-phosphate 1-dehydrogenase: zwf (DK389_06250), zwf (DK389_12035).
* L-Ornithine => Putrescine. L-Ornithine <=> Putrescine + CO2 (R00670, EC 4.1.1.17). Catalysed by ornithine decarboxylase: DK389_14050, DK389_16990.
